Pathway: Fatty acid biosynthesis - Brevibacillus laterosporus
KEGG pathway blr00061
Organism: Brevibacillus laterosporus (Prokaryotes > Bacteria > Bacilli > Brevibacillus)
The steps and any description are KEGG's general ones. This genome's genes are matched to them by orthology.
Class: Metabolism > Lipid metabolism

Fatty acid biosynthesis, elongation (module M00083, complete in this genome):
1. Acetyl-[acyl-carrier protein] + Malonyl-[acyl-carrier protein] => Acetoacetyl-[acp]. Acetyl-[acyl-carrier protein] + Malonyl-[acyl-carrier protein] <=> Acetoacetyl-[acp] + CO2 + Acyl-carrier protein (R04355, EC 2.3.1.179). Catalysed by 3-oxoacyl-[acyl-carrier-protein] synthase II: fabF_1 (BRLA_c000080), fabF_2 (BRLA_c005950), fabF_3 (BRLA_c033410).
2. Acetoacetyl-[acp] <=> (3R)-3-Hydroxybutanoyl-[acyl-carrier protein]. (3R)-3-Hydroxybutanoyl-[acyl-carrier protein] + NADP+ <=> Acetoacetyl-[acp] + NADPH + H+ (R04533, EC 1.1.1.100). Catalysed by 3-oxoacyl-[acyl-carrier protein] reductase: fabG_1 (BRLA_c005620), fabG_2 (BRLA_c026540), fabG_3 (BRLA_c032230), fabG_4 (BRLA_c033430).
3. (3R)-3-Hydroxybutanoyl-[acyl-carrier protein] <=> But-2-enoyl-[acyl-carrier protein]. (3R)-3-Hydroxybutanoyl-[acyl-carrier protein] <=> But-2-enoyl-[acyl-carrier protein] + H2O (R04428, EC 4.2.1.59). Catalysed by 3-hydroxyacyl-[acyl-carrier-protein] dehydratase: fabZ_1 (BRLA_c023410), fabZ_2 (BRLA_c044040).
4. But-2-enoyl-[acyl-carrier protein] <=> Butyryl-[acp]. Butyryl-[acp] + NAD+ <=> But-2-enoyl-[acyl-carrier protein] + NADH + H+ (R04429, EC 1.3.1.9). Catalysed by enoyl-[acyl-carrier protein] reductase I: fabI (BRLA_c037550). Alternatively: Butyryl-[acp] + NADP+ <=> But-2-enoyl-[acyl-carrier protein] + NADPH + H+ (R04430, EC 1.3.1.10, 1.3.1.104). Catalysed by enoyl-[acyl-carrier protein] reductase I: fabI; enoyl-[acyl-carrier protein] reductase III: fabL (BRLA_c007290).
5. Butyryl-[acp] + Malonyl-[acyl-carrier protein] => 3-Oxohexanoyl-[acp]. Butyryl-[acp] + Malonyl-[acyl-carrier protein] <=> 3-Oxohexanoyl-[acp] + CO2 + Acyl-carrier protein (R04952, EC 2.3.1.179). Catalysed by 3-oxoacyl-[acyl-carrier-protein] synthase II: fabF_1, fabF_2, fabF_3.
6. 3-Oxohexanoyl-[acp] <=> (3R)-3-Hydroxyhexanoyl-[acyl-carrier protein]. (3R)-3-Hydroxyhexanoyl-[acyl-carrier protein] + NADP+ <=> 3-Oxohexanoyl-[acp] + NADPH + H+ (R04953, EC 1.1.1.100). Catalysed by 3-oxoacyl-[acyl-carrier protein] reductase: fabG_1, fabG_2, fabG_3, fabG_4.
7. (3R)-3-Hydroxyhexanoyl-[acyl-carrier protein] <=> trans-Hex-2-enoyl-[acp]. (3R)-3-Hydroxyhexanoyl-[acyl-carrier protein] <=> trans-Hex-2-enoyl-[acp] + H2O (R04954, EC 4.2.1.59). Catalysed by 3-hydroxyacyl-[acyl-carrier-protein] dehydratase: fabZ_1, fabZ_2.
8. trans-Hex-2-enoyl-[acp] <=> Hexanoyl-[acp]. Hexanoyl-[acp] + NAD+ <=> trans-Hex-2-enoyl-[acp] + NADH + H+ (R04955, EC 1.3.1.9). Catalysed by enoyl-[acyl-carrier protein] reductase I: fabI. Alternatively: Hexanoyl-[acp] + NADP+ <=> trans-Hex-2-enoyl-[acp] + NADPH + H+ (R04956, EC 1.3.1.10, 1.3.1.104). Catalysed by enoyl-[acyl-carrier protein] reductase I: fabI; enoyl-[acyl-carrier protein] reductase III: fabL.
9. Hexanoyl-[acp] + Malonyl-[acyl-carrier protein] => 3-Oxooctanoyl-[acp]. Hexanoyl-[acp] + Malonyl-[acyl-carrier protein] <=> 3-Oxooctanoyl-[acp] + CO2 + Acyl-carrier protein (R04957, EC 2.3.1.179). Catalysed by 3-oxoacyl-[acyl-carrier-protein] synthase II: fabF_1, fabF_2, fabF_3.
10. 3-Oxooctanoyl-[acp] <=> (3R)-3-Hydroxyoctanoyl-[acyl-carrier protein]. (3R)-3-Hydroxyoctanoyl-[acyl-carrier protein] + NADP+ <=> 3-Oxooctanoyl-[acp] + NADPH + H+ (R04536, EC 1.1.1.100). Catalysed by 3-oxoacyl-[acyl-carrier protein] reductase: fabG_1, fabG_2, fabG_3, fabG_4.
11. (3R)-3-Hydroxyoctanoyl-[acyl-carrier protein] <=> trans-Oct-2-enoyl-[acp]. (3R)-3-Hydroxyoctanoyl-[acyl-carrier protein] <=> trans-Oct-2-enoyl-[acp] + H2O (R04537, EC 4.2.1.59). Catalysed by 3-hydroxyacyl-[acyl-carrier-protein] dehydratase: fabZ_1, fabZ_2.
12. trans-Oct-2-enoyl-[acp] <=> Octanoyl-[acp]. Octanoyl-[acp] + NAD+ <=> trans-Oct-2-enoyl-[acp] + NADH + H+ (R04958, EC 1.3.1.9). Catalysed by enoyl-[acyl-carrier protein] reductase I: fabI. Alternatively: Octanoyl-[acp] + NADP+ <=> trans-Oct-2-enoyl-[acp] + NADPH + H+ (R04959, EC 1.3.1.10, 1.3.1.104). Catalysed by enoyl-[acyl-carrier protein] reductase I: fabI; enoyl-[acyl-carrier protein] reductase III: fabL.
13. Octanoyl-[acp] + Malonyl-[acyl-carrier protein] => 3-Oxodecanoyl-[acp]. Octanoyl-[acp] + Malonyl-[acyl-carrier protein] <=> 3-Oxodecanoyl-[acp] + CO2 + Acyl-carrier protein (R04960, EC 2.3.1.179). Catalysed by 3-oxoacyl-[acyl-carrier-protein] synthase II: fabF_1, fabF_2, fabF_3.
14. 3-Oxodecanoyl-[acp] <=> (3R)-3-Hydroxydecanoyl-[acyl-carrier protein]. (3R)-3-Hydroxydecanoyl-[acyl-carrier protein] + NADP+ <=> 3-Oxodecanoyl-[acp] + NADPH (R04534, EC 1.1.1.100). Catalysed by 3-oxoacyl-[acyl-carrier protein] reductase: fabG_1, fabG_2, fabG_3, fabG_4.
15. (3R)-3-Hydroxydecanoyl-[acyl-carrier protein] <=> trans-Dec-2-enoyl-[acp]. (3R)-3-Hydroxydecanoyl-[acyl-carrier protein] <=> trans-Dec-2-enoyl-[acp] + H2O (R04535, EC 4.2.1.59). Catalysed by 3-hydroxyacyl-[acyl-carrier-protein] dehydratase: fabZ_1, fabZ_2.
16. trans-Dec-2-enoyl-[acp] <=> Decanoyl-[acp]. Decanoyl-[acp] + NAD+ <=> trans-Dec-2-enoyl-[acp] + NADH + H+ (R04961, EC 1.3.1.9). Catalysed by enoyl-[acyl-carrier protein] reductase I: fabI. Alternatively: Decanoyl-[acp] + NADP+ <=> trans-Dec-2-enoyl-[acp] + NADPH + H+ (R04962, EC 1.3.1.10, 1.3.1.104). Catalysed by enoyl-[acyl-carrier protein] reductase I: fabI; enoyl-[acyl-carrier protein] reductase III: fabL.
17. Decanoyl-[acp] + Malonyl-[acyl-carrier protein] => 3-Oxododecanoyl-[acp]. Decanoyl-[acp] + Malonyl-[acyl-carrier protein] <=> 3-Oxododecanoyl-[acp] + CO2 + Acyl-carrier protein (R04963, EC 2.3.1.179). Catalysed by 3-oxoacyl-[acyl-carrier-protein] synthase II: fabF_1, fabF_2, fabF_3.
18. 3-Oxododecanoyl-[acp] <=> (3R)-3-Hydroxydodecanoyl-[acyl-carrier protein]. (3R)-3-Hydroxydodecanoyl-[acyl-carrier protein] + NADP+ <=> 3-Oxododecanoyl-[acp] + NADPH + H+ (R04964, EC 1.1.1.100). Catalysed by 3-oxoacyl-[acyl-carrier protein] reductase: fabG_1, fabG_2, fabG_3, fabG_4.
19. (3R)-3-Hydroxydodecanoyl-[acyl-carrier protein] <=> trans-Dodec-2-enoyl-[acp]. (3R)-3-Hydroxydodecanoyl-[acyl-carrier protein] <=> trans-Dodec-2-enoyl-[acp] + H2O (R04965, EC 4.2.1.59). Catalysed by 3-hydroxyacyl-[acyl-carrier-protein] dehydratase: fabZ_1, fabZ_2.
20. trans-Dodec-2-enoyl-[acp] <=> Dodecanoyl-[acyl-carrier protein]. Dodecanoyl-[acyl-carrier protein] + NAD+ <=> trans-Dodec-2-enoyl-[acp] + NADH + H+ (R04724, EC 1.3.1.9). Catalysed by enoyl-[acyl-carrier protein] reductase I: fabI. Alternatively: Dodecanoyl-[acyl-carrier protein] + NADP+ <=> trans-Dodec-2-enoyl-[acp] + NADPH + H+ (R04725, EC 1.3.1.10, 1.3.1.104). Catalysed by enoyl-[acyl-carrier protein] reductase I: fabI; enoyl-[acyl-carrier protein] reductase III: fabL.
21. Dodecanoyl-[acyl-carrier protein] + Malonyl-[acyl-carrier protein] => 3-Oxotetradecanoyl-[acp]. Dodecanoyl-[acyl-carrier protein] + Malonyl-[acyl-carrier protein] <=> 3-Oxotetradecanoyl-[acp] + CO2 + Acyl-carrier protein (R04726, EC 2.3.1.179). Catalysed by 3-oxoacyl-[acyl-carrier-protein] synthase II: fabF_1, fabF_2, fabF_3.
22. 3-Oxotetradecanoyl-[acp] <=> (3R)-3-Hydroxytetradecanoyl-[acyl-carrier protein]. (3R)-3-Hydroxytetradecanoyl-[acyl-carrier protein] + NADP+ <=> 3-Oxotetradecanoyl-[acp] + NADPH + H+ (R04566, EC 1.1.1.100). Catalysed by 3-oxoacyl-[acyl-carrier protein] reductase: fabG_1, fabG_2, fabG_3, fabG_4.
23. (3R)-3-Hydroxytetradecanoyl-[acyl-carrier protein] <=> trans-Tetradec-2-enoyl-[acp]. (3R)-3-Hydroxytetradecanoyl-[acyl-carrier protein] <=> trans-Tetradec-2-enoyl-[acp] + H2O (R04568, EC 4.2.1.59). Catalysed by 3-hydroxyacyl-[acyl-carrier-protein] dehydratase: fabZ_1, fabZ_2.
24. trans-Tetradec-2-enoyl-[acp] <=> Tetradecanoyl-[acp]. Tetradecanoyl-[acp] + NAD+ <=> trans-Tetradec-2-enoyl-[acp] + NADH + H+ (R04966, EC 1.3.1.9). Catalysed by enoyl-[acyl-carrier protein] reductase I: fabI. Alternatively: Tetradecanoyl-[acp] + NADP+ <=> trans-Tetradec-2-enoyl-[acp] + NADPH + H+ (R04967, EC 1.3.1.10, 1.3.1.104). Catalysed by enoyl-[acyl-carrier protein] reductase I: fabI; enoyl-[acyl-carrier protein] reductase III: fabL.
25. Tetradecanoyl-[acp] + Malonyl-[acyl-carrier protein] => 3-Oxohexadecanoyl-[acp]. Tetradecanoyl-[acp] + Malonyl-[acyl-carrier protein] <=> 3-Oxohexadecanoyl-[acp] + CO2 + Acyl-carrier protein (R04968, EC 2.3.1.179). Catalysed by 3-oxoacyl-[acyl-carrier-protein] synthase II: fabF_1, fabF_2, fabF_3.
26. 3-Oxohexadecanoyl-[acp] <=> (3R)-3-Hydroxypalmitoyl-[acyl-carrier protein]. (3R)-3-Hydroxypalmitoyl-[acyl-carrier protein] + NADP+ <=> 3-Oxohexadecanoyl-[acp] + NADPH + H+ (R04543, EC 1.1.1.100). Catalysed by 3-oxoacyl-[acyl-carrier protein] reductase: fabG_1, fabG_2, fabG_3, fabG_4.
27. (3R)-3-Hydroxypalmitoyl-[acyl-carrier protein] <=> trans-Hexadec-2-enoyl-[acp]. (3R)-3-Hydroxypalmitoyl-[acyl-carrier protein] <=> trans-Hexadec-2-enoyl-[acp] + H2O (R04544, EC 4.2.1.59). Catalysed by 3-hydroxyacyl-[acyl-carrier-protein] dehydratase: fabZ_1, fabZ_2.
28. trans-Hexadec-2-enoyl-[acp] <=> Hexadecanoyl-[acp]. Hexadecanoyl-[acp] + NAD+ <=> trans-Hexadec-2-enoyl-[acp] + NADH + H+ (R04969, EC 1.3.1.9). Catalysed by enoyl-[acyl-carrier protein] reductase I: fabI. Alternatively: Hexadecanoyl-[acp] + NADP+ <=> trans-Hexadec-2-enoyl-[acp] + NADPH + H+ (R04970, EC 1.3.1.10, 1.3.1.104). Catalysed by enoyl-[acyl-carrier protein] reductase I: fabI; enoyl-[acyl-carrier protein] reductase III: fabL.

Fatty acid biosynthesis, initiation (module M00082, complete in this genome):
1. Acetyl-CoA <=> Malonyl-CoA. ATP + Acetyl-CoA + HCO3- <=> ADP + Orthophosphate + Malonyl-CoA (R00742, EC 6.4.1.2). Catalysed by acetyl-CoA carboxylase, biotin carboxylase subunit: BRLA_c016770, accA1 (BRLA_c035110); acetyl-CoA carboxylase carboxyl transferase subunit alpha: BRLA_c009070; acetyl-CoA carboxylase carboxyl transferase subunit beta: BRLA_c009060; acetyl-CoA carboxylase biotin carboxyl carrier protein: accB (BRLA_c016760), yngHB (BRLA_c035100).
2. Malonyl-CoA => Malonyl-[acyl-carrier protein]. Malonyl-CoA + Acyl-carrier protein <=> CoA + Malonyl-[acyl-carrier protein] (R01626, EC 2.3.1.39). Catalysed by [acyl-carrier-protein] S-malonyltransferase: BRLA_c024100, BRLA_c026520, fabD (BRLA_c033440).
3. From the substrate of step 1: Acetyl-CoA => Acetyl-[acyl-carrier protein]. Reaction R01624. No gene is listed for this step.
4. Acetyl-[acyl-carrier protein] + Malonyl-[acyl-carrier protein] => Acetoacetyl-[acp]. Reaction R04355 (fabF_1, fabF_2, fabF_3), as in step 1 of module M00083.
Alternative to steps 3-4: Acetyl-CoA + Malonyl-[acyl-carrier protein] => Acetoacetyl-[acp]. Acetyl-CoA + Malonyl-[acyl-carrier protein] <=> Acetoacetyl-[acp] + CoA + CO2 (R10707, EC 2.3.1.180). Catalysed by 3-oxoacyl-[acyl-carrier-protein] synthase III: BRLA_c026560, fabHA (BRLA_c033450), BRLA_c037790.

Further reactions:
Hexadecanoic acid => Palmitoyl-CoA. ATP + Hexadecanoic acid + CoA <=> AMP + Palmitoyl-CoA + Diphosphate (R01280, EC 6.2.1.3). Catalysed by long-chain-fatty-acid---CoA ligase: BRLA_c006070, BRLA_c011590, BRLA_c020350.
Acyl-[acyl-carrier protein] + Malonyl-[acyl-carrier protein] => 3-Oxoacyl-[acyl-carrier protein]. Acyl-[acyl-carrier protein] + Malonyl-[acyl-carrier protein] <=> 3-Oxoacyl-[acyl-carrier protein] + CO2 + Acyl-carrier protein (R02768, EC 2.3.1.179). Catalysed by 3-oxoacyl-[acyl-carrier-protein] synthase II: fabF_1, fabF_2, fabF_3.
3-Oxoacyl-[acyl-carrier protein] <=> (3R)-3-Hydroxyacyl-[acyl-carrier protein]. (3R)-3-Hydroxyacyl-[acyl-carrier protein] + NADP+ <=> 3-Oxoacyl-[acyl-carrier protein] + NADPH + H+ (R02767, EC 1.1.1.100). Catalysed by 3-oxoacyl-[acyl-carrier protein] reductase: fabG_1, fabG_2, fabG_3, fabG_4.
(3R)-3-Hydroxyacyl-[acyl-carrier protein] <=> trans-2,3-Dehydroacyl-[acyl-carrier protein]. (3R)-3-Hydroxyacyl-[acyl-carrier protein] <=> trans-2,3-Dehydroacyl-[acyl-carrier protein] + H2O (R10208, EC 4.2.1.59). Catalysed by 3-hydroxyacyl-[acyl-carrier-protein] dehydratase: fabZ_1, fabZ_2.
trans-2,3-Dehydroacyl-[acyl-carrier protein] <=> Acyl-[acyl-carrier protein]. Acyl-[acyl-carrier protein] + NAD+ <=> trans-2,3-Dehydroacyl-[acyl-carrier protein] + NADH + H+ (R01403, EC 1.3.1.9). Catalysed by enoyl-[acyl-carrier protein] reductase I: fabI.
trans-2,3-Dehydroacyl-[acyl-carrier protein] <=> Acyl-[acyl-carrier protein]. Acyl-[acyl-carrier protein] + NADP+ <=> trans-2,3-Dehydroacyl-[acyl-carrier protein] + NADPH + H+ (R01404, EC 1.3.1.10, 1.3.1.104). Catalysed by enoyl-[acyl-carrier protein] reductase I: fabI; enoyl-[acyl-carrier protein] reductase III: fabL.
Hexadecanoyl-[acp] + Malonyl-[acyl-carrier protein] => 3-Oxostearoyl-[acp]. Hexadecanoyl-[acp] + Malonyl-[acyl-carrier protein] <=> 3-Oxostearoyl-[acp] + Acyl-carrier protein + CO2 (R07762, EC 2.3.1.179). Catalysed by 3-oxoacyl-[acyl-carrier-protein] synthase II: fabF_1, fabF_2, fabF_3.
3-Oxostearoyl-[acp] <=> (3R)-3-Hydroxyoctadecanoyl-[acyl-carrier protein]. 3-Oxostearoyl-[acp] + NADPH + H+ <=> (3R)-3-Hydroxyoctadecanoyl-[acyl-carrier protein] + NADP+ (R07763, EC 1.1.1.100). Catalysed by 3-oxoacyl-[acyl-carrier protein] reductase: fabG_1, fabG_2, fabG_3, fabG_4.
(3R)-3-Hydroxyoctadecanoyl-[acyl-carrier protein] <=> (2E)-Octadecenoyl-[acp]. (3R)-3-Hydroxyoctadecanoyl-[acyl-carrier protein] <=> (2E)-Octadecenoyl-[acp] + H2O (R07764, EC 2.3.1.-, 4.2.1.-). Catalysed by 3-hydroxyacyl-[acyl-carrier-protein] dehydratase: fabZ_1, fabZ_2.
(2E)-Octadecenoyl-[acp] <=> Octadecanoyl-[acyl-carrier protein]. (2E)-Octadecenoyl-[acp] + NADH + H+ <=> Octadecanoyl-[acyl-carrier protein] + NAD+ (R07765, EC 1.3.1.9). Catalysed by enoyl-[acyl-carrier protein] reductase I: fabI.
Long-chain fatty acid => Long-chain acyl-CoA. ATP + Long-chain fatty acid + CoA <=> AMP + Diphosphate + Long-chain acyl-CoA (R00390, EC 6.2.1.3). Catalysed by long-chain-fatty-acid---CoA ligase: BRLA_c006070, BRLA_c011590, BRLA_c020350.

Other genes on the map:
BRLA_c020360: acyl carrier protein [K02078]
acpA (BRLA_c033420): acyl carrier protein AcpA [K02078]

Modules complete in this genome:
beta-Oxidation, acyl-CoA synthesis (M00086)
Fatty acid biosynthesis, initiation (M00082)
Fatty acid biosynthesis, elongation (M00083)
